MapMan bin: Cell cycle organisation > cell cycle control > cyclin-dependent regulation > cyclin activities > cyclin (CYCH)
Species: Saccharum spontaneum
Database: MapMan bin assignment (PLAZA 5.0)
Identifier: 13.1.1.1.5
Parent bin: Cell cycle organisation > cell cycle control > cyclin-dependent regulation > cyclin activities

Genes assigned to this bin (2):
- Sspon.01G0027800-2C
- Sspon.01G0046710-1B
